A KEGG organism pathway
Organism: Pocillopora damicornis (lace coral) (Eukaryotes > Animals > other Eumetazoa > Cnidarians)
Derived from the reference map by orthology, which does not show that the pathway is active here.

[Reactions]
1-Methylxanthine => 1-Methyluric acid. 1-Methylxanthine + H2O + Oxygen <=> 1-Methyluric acid + Hydrogen peroxide (R07942, EC 1.17.3.2). Catalysed by xanthine dehydrogenase/oxidase: 113669307, 113664414, 113684296.
1,3,7-Trimethyluric acid => 3,6,8-Trimethylallantoin. 1,3,7-Trimethyluric acid + Oxygen + 2 H2O <=> 3,6,8-Trimethylallantoin + CO2 + Hydrogen peroxide (R07981, EC 1.7.3.3). Catalysed by urate oxidase: 113668211.
1,7-Dimethylxanthine => 1,7-Dimethyluric acid. 1,7-Dimethylxanthine + Oxygen + H2O <=> 1,7-Dimethyluric acid + Hydrogen peroxide (R07977, EC 1.17.3.2). Catalysed by xanthine dehydrogenase/oxidase: 113669307, 113664414, 113684296.
Theobromine => 3,7-Dimethyluric acid. Theobromine + H2O + Oxygen <=> 3,7-Dimethyluric acid + Hydrogen peroxide (R07978, EC 1.17.3.2). Catalysed by xanthine dehydrogenase/oxidase: 113669307, 113664414, 113684296.
7-Methylxanthine => 7-Methyluric acid. 7-Methylxanthine + Oxygen + H2O <=> 7-Methyluric acid + Hydrogen peroxide (R07979, EC 1.17.3.2). Catalysed by xanthine dehydrogenase/oxidase: 113669307, 113664414, 113684296.

This pathway is Caffeine metabolism - Pocillopora damicornis (lace coral).
KEGG pathway pdam00232
Class: Metabolism > Biosynthesis of other secondary metabolites
